Organism: Homo sapiens

Components:
- WDHD1 (WD repeat and HMG-box DNA-binding protein 1, UniProt O75717)
- DGKA (Diacylglycerol kinase alpha, UniProt P23743)
- ABR (Active breakpoint cluster region-related protein, UniProt Q12979)
- GRB7 (Growth factor receptor-bound protein 7, UniProt Q14451)
- RINL (Ras and Rab interactor-like protein, UniProt Q6ZS11)
- USP48 (Ubiquitin carboxyl-terminal hydrolase 48, UniProt Q86UV5)
- EEF1AKMT3 (EEF1A lysine methyltransferase 3, UniProt Q96AZ1)
- EYA3 (Protein phosphatase EYA3, UniProt Q99504)
- DCUN1D5 (DCN1-like protein 5, UniProt Q9BTE7)
- PSD3 (PH and SEC7 domain-containing protein 3, UniProt Q9NYI0)
- SMARCAL1 (SNF2 related chromatin remodeling annealing helicase 1, UniProt Q9NZC9)
- ZC3H7B (Zinc finger CCCH domain-containing protein 7B, UniProt Q9UGR2)
- WNK2 (Serine/threonine-protein kinase WNK2, UniProt Q9Y3S1)

hu.MAP: huMAP3_08335.1
Evidence: machine learning method evidence used in automatic assertion (ECO:0008004)

Complex: Predicted complex ABR-DCUN1D5-DGKA-EEF1AKMT3 and others
Complex Portal accession: CPX-14853